C5-Branched dibasic acid metabolism - Basfia succiniciproducens
KEGG pathway bsun00660
Organism: Basfia succiniciproducens (Prokaryotes > Bacteria > other Gammaproteobacteria > Basfia)
Genes are placed on KEGG's reference pathway by orthology. The organism may not use every step.
Class: Metabolism > Carbohydrate metabolism

## Isoleucine biosynthesis, pyruvate => 2-oxobutanoate (module M00535, partly present)
Step 1: Pyruvate => (R)-2-Methylmalate. Reaction R07399. No gene is listed for this step.
Step 2: (R)-2-Methylmalate <=> 2-Methylmaleate. (R)-2-Methylmalate <=> 2-Methylmaleate + H2O (R03896, EC 4.2.1.35). Catalysed by 3-isopropylmalate/(R)-2-methylmalate dehydratase large subunit: A4G13_00860; 3-isopropylmalate/(R)-2-methylmalate dehydratase small subunit: A4G13_00855.
Step 3: 2-Methylmaleate <=> D-erythro-3-Methylmalate. 2-Methylmaleate + H2O <=> D-erythro-3-Methylmalate (R03898, EC 4.2.1.35). Catalysed by 3-isopropylmalate/(R)-2-methylmalate dehydratase large subunit: A4G13_00860; 3-isopropylmalate/(R)-2-methylmalate dehydratase small subunit: A4G13_00855.
Step 4: D-erythro-3-Methylmalate <=> 2-Oxobutanoate. 2-Oxobutanoate + CO2 + NADH + H+ <=> D-erythro-3-Methylmalate + NAD+ (R00994, EC 1.1.1.85). Catalysed by 3-isopropylmalate dehydrogenase: A4G13_00865.

## Further reactions
- Pyruvate => (S)-2-Acetolactate. (S)-2-Acetolactate + CO2 <=> 2 Pyruvate (R00226, EC 2.2.1.6). Catalysed by acetolactate synthase I/II/III large subunit: A4G13_04220, A4G13_08095; acetolactate synthase I/III small subunit: A4G13_04215; acetolactate synthase II small subunit: A4G13_08090.
- Itaconate <=> Itaconyl-CoA. ATP + Itaconate + CoA <=> ADP + Orthophosphate + Itaconyl-CoA (R02404, EC 6.2.1.5). Catalysed by succinyl-CoA synthetase alpha subunit: A4G13_04370; succinyl-CoA synthetase beta subunit: A4G13_04375.
